Peptidyl-diphthamide biosynthesis in Ophiocordyceps sinensis

Class: Protein modification. Proteins placed by automatic annotation (unreviewed entries).

Member: 2-(3-amino-3-carboxypropyl)histidine synthase (EC 2.5.1.108). Genes: G6O67_002763 (A0A8H4PV00)
  L-histidyl-[translation elongation factor 2] + S-adenosyl-L-methionine = 2-[(3S)-amino-3-carboxypropyl]-L-histidyl-[translation elongation factor 2] + S-methyl-5'-thioadenosine + H(+) [RHEA:36783]
Member: diphthine methyl ester synthase (EC 2.1.1.314). Genes: G6O67_000867 (A0A8H4VA80)
  2-[(3S)-amino-3-carboxypropyl]-L-histidyl-[translation elongation factor 2] + 4 S-adenosyl-L-methionine = diphthine methyl ester-[translation elongation factor 2] + 4 S-adenosyl-L-homocysteine + 3 H(+) [RHEA:42652]
Member. Genes: G6O67_005896 (A0A8H4PNN2)
  [3Fe-4S](1+)-[protein] + Fe(2+)-[Dph3] = [3Fe-4S](0)-[protein] + Fe(3+)-[Dph3] [RHEA:71235]
  2 [3Fe-4S](0)-[protein] + 2 Fe(2+)-[Dph3] + NADH = 2 [4Fe-4S](1+)-[protein] + 2 [Dph3] + NAD(+) + H(+) [RHEA:71239]
Other members. Genes: G6O67_007232 (A0A8H4LUQ2), G6O67_004124 (A0A8H4LZF2)
